Organism: Niveibacterium umoris. Proteins placed by automatic annotation (unreviewed entries).

Sub-pathway: 1-deoxy-D-xylulose 5-phosphate from D-glyceraldehyde 3-phosphate and pyruvate
Step 1 of 1: 1-deoxy-D-xylulose-5-phosphate synthase (EC 2.2.1.7). Genes: dxs (GGR36_003931, A0A840BMU6)
  D-glyceraldehyde 3-phosphate + pyruvate + H(+) = 1-deoxy-D-xylulose 5-phosphate + CO2 [RHEA:12605]

Pathway: 1-deoxy-D-xylulose 5-phosphate biosynthesis (metabolic intermediate biosynthesis) in Niveibacterium umoris.
